Organism: Eragrostis tef
Source: PlantRegMap (part 4 of 4)
Method: promoter motif matches that lie in conserved elements or pass the FunTFBS conservation filter

Targets with a motif in a conserved element, continued:
maker-scaffold127-augustus-gene-0.19, snap_masked-scaffold135-abinit-gene-2.4, maker-scaffold3685-augustus-gene-0.26, maker-scaffold2422-augustus-gene-0.27, maker-scaffold7932-snap-gene-0.30, maker-scaffold3161-augustus-gene-0.52, augustus_masked-scaffold11926-abinit-gene-0.0, maker-scaffold9948-snap-gene-0.20, maker-scaffold2572-snap-gene-1.36, maker-scaffold3519-snap-gene-1.32, snap_masked-scaffold4-abinit-gene-1.31, maker-scaffold4644-snap-gene-1.45, maker-scaffold4431-snap-gene-3.45, maker-scaffold166-snap-gene-1.35, maker-scaffold6095-snap-gene-0.43, snap_masked-scaffold1456-abinit-gene-0.9, snap_masked-scaffold1281-abinit-gene-1.33, maker-scaffold1577-snap-gene-0.36, augustus_masked-scaffold907-abinit-gene-0.2, snap_masked-scaffold6167-abinit-gene-0.16, maker-scaffold1197-augustus-gene-1.44, maker-scaffold8623-augustus-gene-0.48, maker-scaffold411-augustus-gene-0.19, maker-scaffold9171-snap-gene-0.24, maker-scaffold4157-snap-gene-0.27,
maker-scaffold7615-snap-gene-0.18, maker-scaffold10839-augustus-gene-0.24, maker-scaffold2868-snap-gene-2.27, maker-scaffold37-augustus-gene-0.30, maker-scaffold7373-augustus-gene-0.20, maker-scaffold3216-snap-gene-0.40, augustus_masked-scaffold112-abinit-gene-0.0, maker-scaffold3334-augustus-gene-2.26, maker-scaffold4509-snap-gene-0.35, maker-scaffold5907-augustus-gene-1.31, maker-scaffold2050-snap-gene-0.57, maker-scaffold2739-augustus-gene-0.28, maker-scaffold8679-augustus-gene-0.24, augustus_masked-scaffold3610-abinit-gene-0.5, snap_masked-scaffold4784-abinit-gene-0.17, maker-scaffold11003-augustus-gene-0.17, maker-scaffold426-snap-gene-0.28, maker-scaffold7431-snap-gene-0.35, maker-scaffold782-snap-gene-1.32, maker-scaffold6429-snap-gene-0.34, maker-scaffold7030-snap-gene-0.50, maker-scaffold11487-augustus-gene-0.8, maker-scaffold7931-snap-gene-1.51, maker-scaffold4619-snap-gene-0.5, maker-scaffold3807-snap-gene-0.41,
maker-scaffold256-snap-gene-0.46, maker-scaffold2435-snap-gene-0.37, maker-scaffold9896-snap-gene-0.37, snap_masked-scaffold1596-abinit-gene-1.41, augustus_masked-scaffold1050-abinit-gene-0.6, snap_masked-scaffold430-abinit-gene-0.19, maker-scaffold2037-augustus-gene-2.24, maker-scaffold4222-snap-gene-0.53, maker-scaffold9553-augustus-gene-0.26, maker-scaffold1156-snap-gene-2.36, maker-scaffold180-augustus-gene-0.29, maker-scaffold1152-snap-gene-0.35, maker-scaffold1585-snap-gene-0.44, maker-scaffold10181-augustus-gene-0.14, maker-scaffold8753-snap-gene-0.32, snap_masked-scaffold5151-abinit-gene-0.16, maker-scaffold651-augustus-gene-1.19, augustus_masked-scaffold3622-abinit-gene-0.5, maker-scaffold7822-snap-gene-1.15, maker-scaffold3548-augustus-gene-1.47, augustus_masked-scaffold12125-abinit-gene-0.0, maker-scaffold6023-snap-gene-1.44, maker-scaffold1346-augustus-gene-2.38, maker-scaffold10812-augustus-gene-0.10, maker-scaffold6492-snap-gene-0.55,
maker-scaffold8360-augustus-gene-0.30, maker-scaffold7779-augustus-gene-0.15, maker-scaffold3247-snap-gene-1.56, snap_masked-scaffold11414-abinit-gene-0.2, snap_masked-scaffold1603-abinit-gene-0.23, maker-scaffold6884-augustus-gene-0.40, maker-scaffold3400-augustus-gene-0.36, augustus_masked-scaffold2924-abinit-gene-0.9, maker-scaffold2868-snap-gene-0.40, maker-scaffold1832-augustus-gene-1.32, maker-scaffold6847-augustus-gene-1.16, maker-scaffold738-augustus-gene-1.39, maker-scaffold12892-snap-gene-0.43, maker-scaffold3060-snap-gene-0.41, maker-scaffold4992-augustus-gene-1.14, snap_masked-scaffold3240-abinit-gene-0.21, maker-scaffold4351-augustus-gene-1.8, augustus_masked-scaffold3767-abinit-gene-2.2, maker-scaffold2281-augustus-gene-0.30, maker-scaffold4406-augustus-gene-2.16, maker-scaffold869-snap-gene-1.12, maker-scaffold404-augustus-gene-0.39, maker-scaffold4692-snap-gene-0.31, augustus_masked-scaffold12314-abinit-gene-0.0, maker-scaffold556-snap-gene-0.41,
maker-scaffold2267-augustus-gene-1.26, maker-scaffold5358-snap-gene-0.27, maker-scaffold5513-snap-gene-1.25, maker-scaffold6201-augustus-gene-0.20, augustus_masked-scaffold1850-abinit-gene-1.14, maker-scaffold2466-augustus-gene-1.40, maker-scaffold6374-snap-gene-0.37, maker-scaffold9910-snap-gene-0.18, maker-scaffold8367-snap-gene-1.19, maker-scaffold131-snap-gene-0.32, maker-scaffold2732-augustus-gene-0.28, maker-scaffold2912-snap-gene-0.32, maker-scaffold575-snap-gene-0.25, maker-scaffold3402-snap-gene-0.29, maker-scaffold6798-snap-gene-0.10, maker-scaffold3763-snap-gene-1.51, maker-scaffold4205-snap-gene-0.37, maker-scaffold2703-snap-gene-0.43, maker-scaffold2525-snap-gene-0.41, maker-scaffold68-snap-gene-0.33, maker-scaffold5926-augustus-gene-1.42, maker-scaffold2572-augustus-gene-0.25, maker-scaffold1068-snap-gene-0.36, maker-scaffold586-snap-gene-0.40, maker-scaffold8380-augustus-gene-0.17,
maker-scaffold5991-snap-gene-0.8, maker-scaffold18164-augustus-gene-0.8, maker-scaffold767-augustus-gene-0.25, maker-scaffold5799-augustus-gene-0.24, maker-scaffold391-snap-gene-0.23, maker-scaffold3759-snap-gene-0.37, maker-scaffold3326-augustus-gene-0.39, maker-scaffold10879-augustus-gene-0.29, maker-scaffold9047-snap-gene-0.13, maker-scaffold8394-snap-gene-0.14, maker-scaffold21-augustus-gene-2.35, maker-scaffold1658-augustus-gene-0.43, maker-scaffold48-snap-gene-0.37, maker-scaffold3116-snap-gene-0.38, maker-scaffold90-augustus-gene-1.53, maker-scaffold7591-snap-gene-0.42, maker-scaffold13768-augustus-gene-0.5, maker-scaffold2345-snap-gene-3.22, augustus_masked-scaffold5404-abinit-gene-0.0, maker-scaffold4580-augustus-gene-0.36, snap_masked-scaffold1520-abinit-gene-0.7, snap_masked-scaffold2627-abinit-gene-0.15, snap_masked-scaffold5635-abinit-gene-0.25, maker-scaffold1973-augustus-gene-0.32, maker-scaffold5337-augustus-gene-0.10,
maker-scaffold4151-augustus-gene-0.29, maker-scaffold4027-augustus-gene-0.34, maker-scaffold2056-augustus-gene-0.35, maker-scaffold1327-snap-gene-0.29, maker-scaffold7938-snap-gene-0.29, maker-scaffold3530-snap-gene-0.15, maker-scaffold3449-augustus-gene-0.34, maker-scaffold2905-snap-gene-1.48, maker-scaffold2703-snap-gene-0.35, maker-scaffold5971-snap-gene-0.21, maker-scaffold3635-snap-gene-0.30, snap_masked-scaffold13239-abinit-gene-0.12, maker-scaffold9397-snap-gene-0.10, snap_masked-scaffold218-abinit-gene-0.10, maker-scaffold90-augustus-gene-0.35, maker-scaffold7109-snap-gene-0.32, maker-scaffold2788-augustus-gene-3.42, maker-scaffold1441-augustus-gene-0.32, maker-scaffold925-augustus-gene-1.38, maker-scaffold3896-snap-gene-0.35, snap_masked-scaffold1491-abinit-gene-0.20, maker-scaffold7497-augustus-gene-0.27, maker-scaffold75-snap-gene-1.44, maker-scaffold1326-augustus-gene-0.32, maker-scaffold6062-augustus-gene-1.23,
maker-scaffold404-augustus-gene-2.37, maker-scaffold1783-augustus-gene-1.25, maker-scaffold5080-snap-gene-0.33, maker-scaffold4224-snap-gene-0.30, maker-scaffold3280-snap-gene-1.41, snap_masked-scaffold1832-abinit-gene-0.21, snap_masked-scaffold3795-abinit-gene-0.14, maker-scaffold1407-augustus-gene-1.31, maker-scaffold1899-augustus-gene-0.50, augustus_masked-scaffold4970-abinit-gene-0.10, maker-scaffold7636-augustus-gene-0.21, augustus_masked-scaffold4394-abinit-gene-0.2, maker-scaffold2321-snap-gene-0.26, augustus_masked-scaffold2028-abinit-gene-0.5, snap_masked-scaffold1809-abinit-gene-0.16, maker-scaffold1314-augustus-gene-3.45, snap_masked-scaffold2163-abinit-gene-0.15, maker-scaffold1909-snap-gene-0.27, maker-scaffold4380-augustus-gene-2.27, maker-scaffold3165-snap-gene-0.28, augustus_masked-scaffold286-abinit-gene-0.7, maker-scaffold4970-augustus-gene-0.33, maker-scaffold3429-snap-gene-0.43, augustus_masked-scaffold8204-abinit-gene-0.2, augustus_masked-scaffold3247-abinit-gene-1.11,
maker-scaffold409-snap-gene-2.71, maker-scaffold1856-augustus-gene-0.16, snap_masked-scaffold16948-abinit-gene-0.5, maker-scaffold2409-snap-gene-1.19, maker-scaffold3312-snap-gene-0.31, maker-scaffold2913-snap-gene-1.41, maker-scaffold1279-augustus-gene-0.18, maker-scaffold22-snap-gene-1.24, maker-scaffold7689-augustus-gene-0.45, snap_masked-scaffold483-abinit-gene-0.4, maker-scaffold7598-snap-gene-0.34, maker-scaffold7922-snap-gene-0.48, maker-scaffold4209-snap-gene-0.19, maker-scaffold940-augustus-gene-2.26, maker-scaffold2528-snap-gene-0.34, maker-scaffold4758-snap-gene-0.11, maker-scaffold2557-snap-gene-0.29, maker-scaffold5929-snap-gene-0.35, maker-scaffold442-snap-gene-2.29, maker-scaffold4271-snap-gene-0.28, augustus_masked-scaffold383-abinit-gene-2.6, maker-scaffold116-snap-gene-1.29, maker-scaffold6042-snap-gene-0.51, augustus_masked-scaffold4911-abinit-gene-0.5, maker-scaffold2717-snap-gene-0.47,
maker-scaffold5165-augustus-gene-0.16, maker-scaffold10493-augustus-gene-0.9, maker-scaffold9978-snap-gene-0.49, maker-scaffold149-augustus-gene-1.28, maker-scaffold3628-augustus-gene-1.29, maker-scaffold10372-snap-gene-0.23, maker-scaffold371-augustus-gene-1.36, augustus_masked-scaffold2444-abinit-gene-0.5, maker-scaffold553-augustus-gene-1.36, maker-scaffold5567-snap-gene-1.58, maker-scaffold6167-augustus-gene-1.22, maker-scaffold2832-augustus-gene-0.31, maker-scaffold714-augustus-gene-1.44, snap_masked-scaffold1039-abinit-gene-0.31, maker-scaffold8505-augustus-gene-0.23, maker-scaffold6551-snap-gene-0.36, maker-scaffold1451-snap-gene-0.15, maker-scaffold90-augustus-gene-1.45, maker-scaffold6313-augustus-gene-0.25, maker-scaffold8873-augustus-gene-0.38, maker-scaffold5350-augustus-gene-1.49, maker-scaffold496-snap-gene-0.31, maker-scaffold4812-augustus-gene-0.34, snap_masked-scaffold2636-abinit-gene-2.29, maker-scaffold375-augustus-gene-0.29,
maker-scaffold474-augustus-gene-1.28, maker-scaffold3173-augustus-gene-0.33, maker-scaffold17126-augustus-gene-0.10, maker-scaffold1314-snap-gene-3.51, snap_masked-scaffold3064-abinit-gene-0.9, augustus_masked-scaffold5600-abinit-gene-2.1, maker-scaffold4420-snap-gene-1.28, maker-scaffold2832-snap-gene-0.46, maker-scaffold398-augustus-gene-0.32, maker-scaffold15906-augustus-gene-0.11, maker-scaffold1191-snap-gene-0.49, maker-scaffold2860-augustus-gene-0.20, maker-scaffold440-snap-gene-1.23, maker-scaffold2138-snap-gene-0.28, maker-scaffold3480-snap-gene-0.32, maker-scaffold402-augustus-gene-0.7, maker-scaffold1579-snap-gene-0.43, maker-scaffold7497-augustus-gene-0.29, maker-scaffold112-augustus-gene-1.10, maker-scaffold10611-augustus-gene-0.36, maker-scaffold10056-snap-gene-0.19, maker-scaffold3407-snap-gene-0.8, maker-scaffold676-augustus-gene-0.42, maker-scaffold496-augustus-gene-0.25, maker-scaffold2488-snap-gene-1.13,
maker-scaffold5792-augustus-gene-0.34, snap_masked-scaffold3223-abinit-gene-2.32, maker-scaffold10380-augustus-gene-0.33, maker-scaffold4537-snap-gene-0.31, snap_masked-scaffold4523-abinit-gene-0.28, maker-scaffold5306-snap-gene-2.56, maker-scaffold2113-snap-gene-0.40, maker-scaffold52-augustus-gene-0.30, maker-scaffold2855-snap-gene-0.54, maker-scaffold4605-snap-gene-0.42, snap_masked-scaffold90-abinit-gene-0.33, maker-scaffold21-augustus-gene-4.44, maker-scaffold2914-augustus-gene-0.26, maker-scaffold314-snap-gene-0.30, snap_masked-scaffold6271-abinit-gene-0.21, snap_masked-scaffold4117-abinit-gene-0.31, maker-scaffold1949-snap-gene-0.32, maker-scaffold6768-augustus-gene-1.10, maker-scaffold6243-augustus-gene-0.37, maker-scaffold99-snap-gene-2.43, maker-scaffold587-augustus-gene-2.29, maker-scaffold6476-snap-gene-0.38, maker-scaffold3908-augustus-gene-2.28, snap_masked-scaffold570-abinit-gene-0.15, snap_masked-scaffold1913-abinit-gene-1.24,
augustus_masked-scaffold7562-abinit-gene-0.5, maker-scaffold9617-augustus-gene-0.15, snap_masked-scaffold1142-abinit-gene-1.20, maker-scaffold5572-snap-gene-0.34, augustus_masked-scaffold10960-abinit-gene-2.0, maker-scaffold2791-augustus-gene-0.25, maker-scaffold2976-augustus-gene-0.26, maker-scaffold4407-augustus-gene-0.17, maker-scaffold1433-snap-gene-1.66, augustus_masked-scaffold352-abinit-gene-0.1, maker-scaffold10960-snap-gene-0.45, maker-scaffold2252-augustus-gene-0.49, maker-scaffold610-augustus-gene-2.50, maker-scaffold16328-snap-gene-0.10, maker-scaffold6642-augustus-gene-0.29, maker-scaffold2133-snap-gene-0.30, maker-scaffold1780-augustus-gene-0.26, augustus_masked-scaffold3430-abinit-gene-1.6, maker-scaffold17001-augustus-gene-0.16, maker-scaffold8225-snap-gene-0.41, maker-scaffold5246-snap-gene-1.5, augustus_masked-scaffold405-abinit-gene-0.0, maker-scaffold5164-augustus-gene-0.48, maker-scaffold2633-augustus-gene-0.16, maker-scaffold2486-augustus-gene-0.25,
maker-scaffold7013-snap-gene-1.11, maker-scaffold496-snap-gene-0.29, maker-scaffold1118-snap-gene-0.43, maker-scaffold5273-snap-gene-0.19, maker-scaffold16265-snap-gene-0.7, maker-scaffold13316-snap-gene-0.4, maker-scaffold3265-augustus-gene-1.20, maker-scaffold7451-augustus-gene-0.6, maker-scaffold1314-snap-gene-4.55, maker-scaffold2133-augustus-gene-0.21, maker-scaffold2566-augustus-gene-1.62, maker-scaffold5194-augustus-gene-0.23, snap_masked-scaffold2596-abinit-gene-0.14, maker-scaffold1809-augustus-gene-0.33, maker-scaffold2130-augustus-gene-2.24, maker-scaffold8973-snap-gene-0.32, maker-scaffold1155-augustus-gene-2.11, snap_masked-scaffold2727-abinit-gene-1.7, maker-scaffold1356-augustus-gene-0.28, snap_masked-scaffold6969-abinit-gene-1.15, maker-scaffold8520-augustus-gene-0.28, maker-scaffold333-augustus-gene-0.25, maker-scaffold8816-augustus-gene-0.36, snap_masked-scaffold131-abinit-gene-0.11, maker-scaffold1486-augustus-gene-0.30,
maker-scaffold3958-augustus-gene-4.31, augustus_masked-scaffold8707-abinit-gene-0.2, maker-scaffold13898-augustus-gene-0.12, maker-scaffold7415-snap-gene-0.30, augustus_masked-scaffold6167-abinit-gene-1.7, maker-scaffold6183-augustus-gene-0.16, maker-scaffold4696-snap-gene-2.39, snap_masked-scaffold2914-abinit-gene-0.11, snap_masked-scaffold1798-abinit-gene-0.20, maker-scaffold10016-augustus-gene-0.10, maker-scaffold1768-snap-gene-0.28, maker-scaffold1256-snap-gene-1.47, snap_masked-scaffold269-abinit-gene-1.18, augustus_masked-scaffold269-abinit-gene-0.14, maker-scaffold3908-snap-gene-2.31, maker-scaffold2134-augustus-gene-0.28, maker-scaffold1028-snap-gene-1.36, maker-scaffold5477-snap-gene-0.50, maker-scaffold11576-augustus-gene-0.5, maker-scaffold2578-augustus-gene-0.31, maker-scaffold3405-snap-gene-1.39, maker-scaffold8602-augustus-gene-0.5, maker-scaffold9447-snap-gene-0.25, maker-scaffold217-snap-gene-2.58, maker-scaffold3668-augustus-gene-1.46,
maker-scaffold6267-snap-gene-0.16, maker-scaffold6175-augustus-gene-0.33, maker-scaffold6153-augustus-gene-0.41, maker-scaffold231-snap-gene-2.46, maker-scaffold6884-snap-gene-0.45, maker-scaffold5860-augustus-gene-0.29, snap_masked-scaffold4659-abinit-gene-0.26, maker-scaffold2596-snap-gene-0.33, maker-scaffold4805-snap-gene-0.46, maker-scaffold12179-augustus-gene-0.12, maker-scaffold11899-augustus-gene-0.23, maker-scaffold11985-snap-gene-0.15, maker-scaffold1579-augustus-gene-0.33, augustus_masked-scaffold103-abinit-gene-0.6, maker-scaffold3851-augustus-gene-1.49, maker-scaffold711-augustus-gene-0.34, maker-scaffold3541-snap-gene-1.58, maker-scaffold1607-augustus-gene-0.42, maker-scaffold6020-augustus-gene-1.23, maker-scaffold3628-augustus-gene-1.27, augustus_masked-scaffold3685-abinit-gene-1.14, maker-scaffold7208-snap-gene-0.36, maker-scaffold10839-snap-gene-0.27, maker-scaffold7030-snap-gene-0.47, maker-scaffold204-augustus-gene-1.23,
augustus_masked-scaffold2301-abinit-gene-3.0, maker-scaffold1303-snap-gene-1.27, augustus_masked-scaffold4508-abinit-gene-0.1, maker-scaffold1929-snap-gene-1.20, augustus_masked-scaffold785-abinit-gene-0.1, maker-scaffold7931-augustus-gene-1.38, maker-scaffold5472-augustus-gene-0.32, maker-scaffold7662-snap-gene-0.51, maker-scaffold4853-snap-gene-0.33, maker-scaffold16247-augustus-gene-0.4, augustus_masked-scaffold512-abinit-gene-1.9, maker-scaffold2791-augustus-gene-0.27, maker-scaffold738-snap-gene-0.34, maker-scaffold105-snap-gene-3.54, maker-scaffold4690-snap-gene-0.45, snap_masked-scaffold5668-abinit-gene-0.24, maker-scaffold2678-augustus-gene-0.32, maker-scaffold1663-augustus-gene-0.25, maker-scaffold11190-augustus-gene-1.12, maker-scaffold4142-snap-gene-0.23, maker-scaffold4649-snap-gene-0.24, maker-scaffold1024-augustus-gene-0.13, maker-scaffold586-snap-gene-0.38, maker-scaffold3560-augustus-gene-0.43, maker-scaffold7119-snap-gene-0.28,
maker-scaffold24-augustus-gene-0.34, augustus_masked-scaffold3334-abinit-gene-1.8, maker-scaffold7500-augustus-gene-0.46, maker-scaffold561-augustus-gene-1.45, maker-scaffold6440-augustus-gene-0.17, maker-scaffold8281-augustus-gene-0.33, maker-scaffold3465-snap-gene-0.26, snap_masked-scaffold6847-abinit-gene-1.10, maker-scaffold1282-augustus-gene-0.21, maker-scaffold9213-snap-gene-0.29, maker-scaffold1787-augustus-gene-0.21, maker-scaffold3973-snap-gene-3.24, snap_masked-scaffold2824-abinit-gene-0.7, maker-scaffold2130-snap-gene-1.35, maker-scaffold3643-augustus-gene-1.9, maker-scaffold241-snap-gene-0.27, maker-scaffold3453-snap-gene-0.42, maker-scaffold3395-augustus-gene-0.24, augustus_masked-scaffold3809-abinit-gene-0.6, maker-scaffold2811-snap-gene-0.35, maker-scaffold1676-snap-gene-0.33, maker-scaffold409-snap-gene-3.18, maker-scaffold525-augustus-gene-1.28, maker-scaffold5640-snap-gene-0.34, maker-scaffold839-augustus-gene-2.17,
maker-scaffold718-augustus-gene-0.43, augustus_masked-scaffold380-abinit-gene-0.2, augustus_masked-scaffold430-abinit-gene-0.4, snap_masked-scaffold7968-abinit-gene-0.23, maker-scaffold4654-snap-gene-0.30, maker-scaffold1109-snap-gene-1.50, augustus_masked-scaffold6669-abinit-gene-0.1, maker-scaffold5680-augustus-gene-0.12, maker-scaffold2217-snap-gene-0.39, snap_masked-scaffold1875-abinit-gene-0.24, augustus_masked-scaffold1896-abinit-gene-0.8, maker-scaffold7012-augustus-gene-0.26, maker-scaffold2724-augustus-gene-0.42, maker-scaffold4823-snap-gene-0.48, maker-scaffold1083-augustus-gene-1.42, snap_masked-scaffold17418-abinit-gene-0.4, maker-scaffold326-augustus-gene-0.41, maker-scaffold1029-augustus-gene-1.29, maker-scaffold6552-augustus-gene-0.35, snap_masked-scaffold8249-abinit-gene-0.9, snap_masked-scaffold1603-abinit-gene-0.20, snap_masked-scaffold1850-abinit-gene-2.18, augustus_masked-scaffold4037-abinit-gene-0.0, maker-scaffold1433-augustus-gene-0.20, snap_masked-scaffold1951-abinit-gene-1.19,
augustus_masked-scaffold183-abinit-gene-0.6, maker-scaffold6823-snap-gene-0.37, maker-scaffold610-augustus-gene-1.39, maker-scaffold1073-augustus-gene-1.38, maker-scaffold558-snap-gene-0.26, maker-scaffold1946-snap-gene-1.66, maker-scaffold4892-augustus-gene-1.29, maker-scaffold1561-snap-gene-0.41, snap_masked-scaffold5919-abinit-gene-0.2, maker-scaffold1260-augustus-gene-0.41, maker-scaffold941-augustus-gene-0.38, augustus_masked-scaffold3838-abinit-gene-0.1, maker-scaffold2426-augustus-gene-1.32, maker-scaffold12665-snap-gene-0.29, maker-scaffold3190-snap-gene-0.34, augustus_masked-scaffold1023-abinit-gene-1.3, maker-scaffold1691-augustus-gene-1.14, maker-scaffold2021-snap-gene-0.36, augustus_masked-scaffold1536-abinit-gene-2.1, maker-scaffold3171-snap-gene-0.22, maker-scaffold2013-augustus-gene-0.17, maker-scaffold1280-augustus-gene-0.31, maker-scaffold1675-augustus-gene-0.31, maker-scaffold2742-snap-gene-0.27, maker-scaffold371-augustus-gene-2.35,
snap_masked-scaffold4476-abinit-gene-0.26, maker-scaffold3121-augustus-gene-0.6, maker-scaffold1281-augustus-gene-1.45, maker-scaffold11060-snap-gene-0.39, maker-scaffold2481-augustus-gene-0.31, maker-scaffold3641-augustus-gene-0.21, maker-scaffold2326-snap-gene-1.56, augustus_masked-scaffold1104-abinit-gene-1.9, snap_masked-scaffold1218-abinit-gene-0.11, maker-scaffold2906-snap-gene-1.38, maker-scaffold434-augustus-gene-0.27, maker-scaffold3548-snap-gene-2.53, maker-scaffold1906-snap-gene-3.39, maker-scaffold9092-snap-gene-0.61, augustus_masked-scaffold2327-abinit-gene-1.9, augustus_masked-scaffold4103-abinit-gene-0.1, maker-scaffold9425-snap-gene-0.11, maker-scaffold3578-snap-gene-3.36, maker-scaffold1278-snap-gene-0.45, snap_masked-scaffold11778-abinit-gene-0.8, maker-scaffold2176-snap-gene-2.15, maker-scaffold4340-augustus-gene-0.19, maker-scaffold3306-snap-gene-0.43, maker-scaffold1268-snap-gene-0.18, maker-scaffold15-snap-gene-0.49,
maker-scaffold1919-snap-gene-1.22, maker-scaffold5626-augustus-gene-0.11, maker-scaffold4037-snap-gene-1.43, maker-scaffold2130-augustus-gene-3.31, maker-scaffold828-augustus-gene-0.52, maker-scaffold9978-augustus-gene-0.44, maker-scaffold4431-snap-gene-3.47, snap_masked-scaffold2826-abinit-gene-0.11, maker-scaffold4470-snap-gene-1.30, maker-scaffold2326-augustus-gene-1.42, maker-scaffold2194-augustus-gene-1.31, augustus_masked-scaffold3234-abinit-gene-0.0, augustus_masked-scaffold438-abinit-gene-0.0, maker-scaffold1865-snap-gene-0.33, maker-scaffold5524-snap-gene-0.33, maker-scaffold5048-snap-gene-0.16, maker-scaffold3844-augustus-gene-0.8, maker-scaffold8077-snap-gene-1.49, maker-scaffold7591-snap-gene-1.51, maker-scaffold252-snap-gene-1.16, snap_masked-scaffold770-abinit-gene-0.20, snap_masked-scaffold4011-abinit-gene-0.21, maker-scaffold9064-snap-gene-0.29, maker-scaffold1188-snap-gene-0.23, maker-scaffold2810-snap-gene-0.22,
maker-scaffold2788-snap-gene-3.50, maker-scaffold6887-augustus-gene-0.32, maker-scaffold7852-augustus-gene-0.24, maker-scaffold5609-augustus-gene-0.33, augustus_masked-scaffold390-abinit-gene-1.8, maker-scaffold1219-augustus-gene-0.30, maker-scaffold629-snap-gene-0.35, maker-scaffold4255-snap-gene-0.39, augustus_masked-scaffold8047-abinit-gene-0.2, augustus_masked-scaffold647-abinit-gene-2.1, maker-scaffold766-snap-gene-0.52, maker-scaffold624-augustus-gene-1.27, maker-scaffold593-augustus-gene-0.14, snap_masked-scaffold520-abinit-gene-3.15, maker-scaffold2585-snap-gene-0.37, maker-scaffold462-augustus-gene-0.25, maker-scaffold4314-snap-gene-0.36, maker-scaffold8618-augustus-gene-0.18, maker-scaffold5502-augustus-gene-0.20, maker-scaffold3294-snap-gene-0.34, maker-scaffold6943-augustus-gene-0.24, maker-scaffold747-augustus-gene-0.31, maker-scaffold17330-augustus-gene-0.11, maker-scaffold1509-snap-gene-1.35, maker-scaffold3185-augustus-gene-0.22,
maker-scaffold744-snap-gene-1.20, maker-scaffold3496-augustus-gene-0.37, maker-scaffold5900-augustus-gene-0.18, augustus_masked-scaffold1355-abinit-gene-0.7, snap_masked-scaffold3203-abinit-gene-2.19, augustus_masked-scaffold1317-abinit-gene-1.9, snap_masked-scaffold8604-abinit-gene-0.6, maker-scaffold4198-snap-gene-0.11, maker-scaffold1794-augustus-gene-0.32, maker-scaffold5926-snap-gene-1.59, maker-scaffold2112-snap-gene-3.27, maker-scaffold1898-augustus-gene-0.45, augustus_masked-scaffold11148-abinit-gene-0.2, maker-scaffold469-augustus-gene-0.20, snap_masked-scaffold2566-abinit-gene-1.36, maker-scaffold3460-augustus-gene-1.24, maker-scaffold883-augustus-gene-1.40, maker-scaffold2913-augustus-gene-1.29, maker-scaffold613-snap-gene-0.40, maker-scaffold1063-augustus-gene-0.36, maker-scaffold11593-augustus-gene-0.3, maker-scaffold3480-snap-gene-0.29, maker-scaffold2261-augustus-gene-0.40, snap_masked-scaffold5435-abinit-gene-0.15, augustus_masked-scaffold3198-abinit-gene-0.0,
maker-scaffold3255-snap-gene-0.43, maker-scaffold4605-snap-gene-0.41, maker-scaffold2961-augustus-gene-1.20, maker-scaffold390-augustus-gene-2.53, snap_masked-scaffold1219-abinit-gene-0.21, maker-scaffold3004-snap-gene-0.50, maker-scaffold7085-snap-gene-0.47, maker-scaffold4654-snap-gene-0.28, maker-scaffold3818-snap-gene-0.33, maker-scaffold6229-augustus-gene-0.47, maker-scaffold3159-augustus-gene-2.19, maker-scaffold6429-snap-gene-0.32, maker-scaffold2224-snap-gene-2.42, maker-scaffold100-snap-gene-1.59, maker-scaffold1899-augustus-gene-1.24, maker-scaffold3306-snap-gene-0.47, maker-scaffold2594-augustus-gene-0.18, augustus_masked-scaffold4911-abinit-gene-0.4, maker-scaffold2871-augustus-gene-0.28, maker-scaffold2698-snap-gene-1.13, maker-scaffold8719-snap-gene-0.22, maker-scaffold1902-snap-gene-0.47, maker-scaffold11802-snap-gene-0.5, maker-scaffold6823-augustus-gene-1.28, maker-scaffold2242-snap-gene-0.32,
maker-scaffold3255-augustus-gene-0.35, snap_masked-scaffold6039-abinit-gene-0.28, maker-scaffold269-augustus-gene-0.35, maker-scaffold1293-snap-gene-1.38, maker-scaffold1346-augustus-gene-1.45, maker-scaffold3706-snap-gene-0.36, maker-scaffold170-augustus-gene-2.28, maker-scaffold461-snap-gene-0.56, maker-scaffold7500-augustus-gene-0.43

Regulon: maker-scaffold7926-augustus-gene-0.14 targets
